A KEGG organism pathway
Organism: Virgibacillus halodenitrificans (Prokaryotes > Bacteria > Bacilli > Virgibacillus)
Projected from a reference pathway through KEGG orthologs, so not all of it need apply to this organism.

## Reactions
UDP-N-acetyl-alpha-D-glucosamine => UDP-N-acetyl-3-(1-carboxyvinyl)-D-glucosamine. Phosphoenolpyruvate + UDP-N-acetyl-alpha-D-glucosamine <=> UDP-N-acetyl-3-(1-carboxyvinyl)-D-glucosamine + Orthophosphate (R00660, EC 2.5.1.7). Catalysed by UDP-N-acetylglucosamine 1-carboxyvinyltransferase: BME96_16755, BME96_16910.
UDP-N-acetyl-3-(1-carboxyvinyl)-D-glucosamine => UDP-N-acetylmuramate. UDP-N-acetylmuramate + NAD+ <=> UDP-N-acetyl-3-(1-carboxyvinyl)-D-glucosamine + NADH + H+ (R03191, EC 1.3.1.98). Catalysed by UDP-N-acetylmuramate dehydrogenase: BME96_01995.
UDP-N-acetylmuramate => UDP-N-acetylmuramoyl-L-alanine. ATP + UDP-N-acetylmuramate + L-Alanine <=> ADP + Orthophosphate + UDP-N-acetylmuramoyl-L-alanine (R03193, EC 6.3.2.8). Catalysed by UDP-N-acetylmuramate--alanine ligase: BME96_07310.
UDP-N-acetylmuramoyl-L-alanine => UDP-N-acetylmuramoyl-L-alanyl-D-glutamate. ATP + UDP-N-acetylmuramoyl-L-alanine + D-Glutamate <=> ADP + Orthophosphate + UDP-N-acetylmuramoyl-L-alanyl-D-glutamate (R02783, EC 6.3.2.9). Catalysed by UDP-N-acetylmuramoylalanine--D-glutamate ligase: murD (BME96_11200).
UDP-N-acetylmuramoyl-L-alanyl-gamma-D-glutamyl-L-lysine + D-Alanyl-D-alanine => UDPMurNAc(oyl-L-Ala-D-gamma-Glu-L-Lys-D-Ala-D-Ala). ATP + UDP-N-acetylmuramoyl-L-alanyl-gamma-D-glutamyl-L-lysine + D-Alanyl-D-alanine <=> ADP + Orthophosphate + UDPMurNAc(oyl-L-Ala-D-gamma-Glu-L-Lys-D-Ala-D-Ala) (R04573, EC 6.3.2.10). Catalysed by UDP-N-acetylmuramoyl-tripeptide--D-alanyl-D-alanine ligase: BME96_11210.
UDPMurNAc(oyl-L-Ala-D-gamma-Glu-L-Lys-D-Ala-D-Ala) + di-trans,poly-cis-Undecaprenyl phosphate => MurAc(oyl-L-Ala-D-gamma-Glu-L-Lys-D-Ala-D-Ala)-diphospho-undecaprenol. UDPMurNAc(oyl-L-Ala-D-gamma-Glu-L-Lys-D-Ala-D-Ala) + di-trans,poly-cis-Undecaprenyl phosphate <=> UMP + MurAc(oyl-L-Ala-D-gamma-Glu-L-Lys-D-Ala-D-Ala)-diphospho-undecaprenol (R05629, EC 2.7.8.13). Catalysed by phospho-N-acetylmuramoyl-pentapeptide-transferase: BME96_11205.
MurAc(oyl-L-Ala-D-gamma-Glu-L-Lys-D-Ala-D-Ala)-diphospho-undecaprenol => Undecaprenyl-diphospho-N-acetylmuramoyl-(N-acetylglucosamine)-L-alanyl-gamma-D-glutamyl-L-lysyl-D-alanyl-D-alanine. MurAc(oyl-L-Ala-D-gamma-Glu-L-Lys-D-Ala-D-Ala)-diphospho-undecaprenol + UDP-N-acetyl-alpha-D-glucosamine <=> Undecaprenyl-diphospho-N-acetylmuramoyl-(N-acetylglucosamine)-L-alanyl-gamma-D-glutamyl-L-lysyl-D-alanyl-D-alanine + UDP (R05662, EC 2.4.1.227). Catalysed by UDP-N-acetylglucosamine--N-acetylmuramyl-(pentapeptide) pyrophosphoryl-undecaprenol N-acetylglucosamine transferase: BME96_04050.
UDP-N-acetylmuramoyl-L-alanyl-D-glutamate => UDP-N-acetylmuramoyl-L-alanyl-gamma-D-glutamyl-meso-2,6-diaminopimelate. ATP + UDP-N-acetylmuramoyl-L-alanyl-D-glutamate + meso-2,6-Diaminoheptanedioate <=> ADP + Orthophosphate + UDP-N-acetylmuramoyl-L-alanyl-gamma-D-glutamyl-meso-2,6-diaminopimelate (R02788, EC 6.3.2.13). Catalysed by UDP-N-acetylmuramoyl-L-alanyl-D-glutamate--2,6-diaminopimelate ligase: BME96_02565, BME96_11215.
UDP-N-acetylmuramoyl-L-alanyl-gamma-D-glutamyl-meso-2,6-diaminopimelate + D-Alanyl-D-alanine => UDP-N-acetylmuramoyl-L-alanyl-D-glutamyl-6-carboxy-L-lysyl-D-alanyl-D-alanine. ATP + UDP-N-acetylmuramoyl-L-alanyl-gamma-D-glutamyl-meso-2,6-diaminopimelate + D-Alanyl-D-alanine <=> ADP + Orthophosphate + UDP-N-acetylmuramoyl-L-alanyl-D-glutamyl-6-carboxy-L-lysyl-D-alanyl-D-alanine (R04617, EC 6.3.2.10). Catalysed by UDP-N-acetylmuramoyl-tripeptide--D-alanyl-D-alanine ligase: BME96_11210.
UDP-N-acetylmuramoyl-L-alanyl-D-glutamyl-6-carboxy-L-lysyl-D-alanyl-D-alanine + di-trans,poly-cis-Undecaprenyl phosphate => Undecaprenyl-diphospho-N-acetylmuramoyl-L-alanyl-D-glutamyl-meso-2,6-diaminopimeloyl-D-alanyl-D-alanine. UDP-N-acetylmuramoyl-L-alanyl-D-glutamyl-6-carboxy-L-lysyl-D-alanyl-D-alanine + di-trans,poly-cis-Undecaprenyl phosphate <=> UMP + Undecaprenyl-diphospho-N-acetylmuramoyl-L-alanyl-D-glutamyl-meso-2,6-diaminopimeloyl-D-alanyl-D-alanine (R05630, EC 2.7.8.13). Catalysed by phospho-N-acetylmuramoyl-pentapeptide-transferase: BME96_11205.
Undecaprenyl-diphospho-N-acetylmuramoyl-L-alanyl-D-glutamyl-meso-2,6-diaminopimeloyl-D-alanyl-D-alanine => Undecaprenyl-diphospho-N-acetylmuramoyl-(N-acetylglucosamine)-L-alanyl-D-glutamyl-meso-2,6-diaminopimeloyl-D-alanyl-D-alanine. Undecaprenyl-diphospho-N-acetylmuramoyl-L-alanyl-D-glutamyl-meso-2,6-diaminopimeloyl-D-alanyl-D-alanine + UDP-N-acetyl-alpha-D-glucosamine <=> Undecaprenyl-diphospho-N-acetylmuramoyl-(N-acetylglucosamine)-L-alanyl-D-glutamyl-meso-2,6-diaminopimeloyl-D-alanyl-D-alanine + UDP (R05032, EC 2.4.1.227). Catalysed by UDP-N-acetylglucosamine--N-acetylmuramyl-(pentapeptide) pyrophosphoryl-undecaprenol N-acetylglucosamine transferase: BME96_04050.
UDP-N-acetyl-3-(1-carboxyvinyl)-D-glucosamine => UDP-N-acetylmuramate. UDP-N-acetylmuramate + NADP+ <=> UDP-N-acetyl-3-(1-carboxyvinyl)-D-glucosamine + NADPH + H+ (R03192, EC 1.3.1.98). Catalysed by UDP-N-acetylmuramate dehydrogenase: BME96_01995.
D-Alanine <=> D-Alanyl-D-alanine. ATP + 2 D-Alanine <=> ADP + Orthophosphate + D-Alanyl-D-alanine (R01150, EC 6.3.2.4). Catalysed by D-alanine-D-alanine ligase: BME96_01775.
di-trans,poly-cis-Undecaprenol => di-trans,poly-cis-Undecaprenyl phosphate. ATP + di-trans,poly-cis-Undecaprenol <=> ADP + di-trans,poly-cis-Undecaprenyl phosphate (R05626, EC 2.7.1.66). Catalysed by undecaprenol kinase: BME96_08585.
trans,trans-Farnesyl diphosphate => di-trans,poly-cis-Undecaprenyl diphosphate. trans,trans-Farnesyl diphosphate + 8 Isopentenyl diphosphate <=> di-trans,poly-cis-Undecaprenyl diphosphate + 8 Diphosphate (R06447, EC 2.5.1.31). Catalysed by undecaprenyl diphosphate synthase: BME96_10595.
di-trans,poly-cis-Undecaprenyl diphosphate => di-trans,poly-cis-Undecaprenyl phosphate. di-trans,poly-cis-Undecaprenyl diphosphate + H2O <=> di-trans,poly-cis-Undecaprenyl phosphate + Orthophosphate (R05627, EC 3.6.1.27). Catalysed by undecaprenyl-diphosphatase: BME96_04655.

## Other genes on the map
BME96_02935: primosomal protein [K05366; EC 2.4.99.28, 3.4.16.4]
BME96_09900: penicillin-binding protein [K05366; EC 2.4.99.28, 3.4.16.4]
BME96_04400: penicillin-binding protein [K12555; EC 2.4.99.28, 3.4.16.4]
BME96_17005: monofunctional biosynthetic peptidoglycan transglycosylase [K21464; EC 2.4.99.28, 3.4.16.4]
BME96_11195: stage V sporulation protein E [K03588; EC 2.4.99.28]
BME96_11390: putative lipid II flippase FtsW [K03588; EC 2.4.99.28]
BME96_02515: cell division protein [K05837; EC 2.4.99.28]
BME96_11225: penicillin-binding protein [K08724]
BME96_11220: stage V sporulation protein D [K08384]
BME96_08725: penicillin-binding protein [K21465]
BME96_00060: D-alanyl-D-alanine carboxypeptidase [K07258; EC 3.4.16.4]
BME96_09455: D-alanyl-D-alanine carboxypeptidase [K07258; EC 3.4.16.4]
BME96_09525: D-alanyl-D-alanine carboxypeptidase [K07258; EC 3.4.16.4]
BME96_11900: D-alanyl-D-alanine carboxypeptidase/D-alanyl-D-alanine-endopeptidase [K07259; EC 3.4.16.4, 3.4.21.-]
BME96_14780: D-alanyl-D-alanine carboxypeptidase/D-alanyl-D-alanine-endopeptidase [K07259; EC 3.4.16.4, 3.4.21.-]
BME96_01810: carboxypeptidase [K07260; EC 3.4.17.14]
BME96_07360: penicillin-binding protein [K03693]
BME96_13755: serine hydrolase

The pathway described above: Peptidoglycan biosynthesis - Virgibacillus halodenitrificans
KEGG pathway vhl00550
Class: Metabolism > Glycan biosynthesis and metabolism

Peptidoglycan is a macromolecule made of long aminosugar strands cross-linked by short peptides. It forms the cell wall in bacteria surrounding the cytoplasmic membrane. The glycan strands are typically comprised of repeating N-acetylglucosamine (GlcNAc) and N-acetylmuramic acid (MurNAc) disaccharides. Each MurNAc is linked to a peptide of three to five amino acid residues. Disaccharide subunits are first assembled on the cytoplasmic side of the bacterial membrane on a polyisoprenoid anchor (lipid I and II). Polymerization of disaccharide subunits by transglycosylases and cross-linking of glycan strands by transpeptidases occur on the other side of the membrane. Bacterial cell wall biosynthesis inhibitors form a major class of antibiotics.
